RNA processing > pre-mRNA splicing > U6-associated LSm accessory ribonucleoprotein complex
Aegilops tauschii, MapMan bin assignment (PLAZA 5.0)

Identifier: 16.2.3
Parent bin: RNA processing > pre-mRNA splicing
Child terms with annotated genes: RNA processing > pre-mRNA splicing > U6-associated LSm accessory ribonucleoprotein complex > component LSm1 (1); RNA processing > pre-mRNA splicing > U6-associated LSm accessory ribonucleoprotein complex > component LSm2 (1); RNA processing > pre-mRNA splicing > U6-associated LSm accessory ribonucleoprotein complex > component LSm3 (1); RNA processing > pre-mRNA splicing > U6-associated LSm accessory ribonucleoprotein complex > component LSm4 (1); RNA processing > pre-mRNA splicing > U6-associated LSm accessory ribonucleoprotein complex > component LSm5 (1); RNA processing > pre-mRNA splicing > U6-associated LSm accessory ribonucleoprotein complex > component LSm6 (1); RNA processing > pre-mRNA splicing > U6-associated LSm accessory ribonucleoprotein complex > component LSm7 (1); RNA processing > pre-mRNA splicing > U6-associated LSm accessory ribonucleoprotein complex > component LSm8 (1)

RNA processing > pre-mRNA splicing > U6-associated LSm accessory ribonucleoprotein complex > component LSm1 (1):
AET2Gv20712900

RNA processing > pre-mRNA splicing > U6-associated LSm accessory ribonucleoprotein complex > component LSm2 (1):
AET7Gv20754100

RNA processing > pre-mRNA splicing > U6-associated LSm accessory ribonucleoprotein complex > component LSm3 (1):
- AET3Gv20844000

RNA processing > pre-mRNA splicing > U6-associated LSm accessory ribonucleoprotein complex > component LSm4 (1):
AET3Gv20400700

RNA processing > pre-mRNA splicing > U6-associated LSm accessory ribonucleoprotein complex > component LSm5 (1):
AET1Gv20591900

RNA processing > pre-mRNA splicing > U6-associated LSm accessory ribonucleoprotein complex > component LSm6 (1):
- AET2Gv20643200

RNA processing > pre-mRNA splicing > U6-associated LSm accessory ribonucleoprotein complex > component LSm7 (1):
- AET7Gv20882600

RNA processing > pre-mRNA splicing > U6-associated LSm accessory ribonucleoprotein complex > component LSm8 (1):
AET1Gv21045900
